A KEGG organism pathway
Organism: Encephalitozoon intestinalis (Eukaryotes > Fungi > Fungi incertae sedis > Microsporidia)
Genes are placed on KEGG's reference pathway by orthology. The organism may not use every step.
Only part of this genome's gene assignments is listed here.

Genes:
- Eint_100980: vacuolar ATP synthase subunit B [K02147]
- Eint_100060: vacuolar ATP synthase subunit D [K02149]
- Eint_030200: vacuolar ATP synthase subunit F [K02151]
- Eint_091820: V-type ATP synthase [K02154]
- Eint_060090: putative vacuolar ATP synthase proteolipid subunit Ppa1 [K03661]
- Eint_051040: hypothetical protein [K07955]

Name of this pathway: Lysosome - Encephalitozoon intestinalis
KEGG pathway ein04142
Class: Cellular Processes > Transport and catabolism

Lysosomes are membrane-delimited organelles in animal cells serving as the cell's main digestive compartment to which all sorts of macromolecules are delivered for degradation. They contain more than 40 hydrolases in an acidic environment (pH of about 5). After synthesis in the ER, lysosomal enzymes are decorated with mannose-6-phosphate residues, which are recognized by mannose-6-phosphate receptors in the trans-Golgi network. They are packaged into clathrin-coated vesicles and are transported to late endosomes. Substances for digestion are acquired by the lysosomes via a series of processes including endocytosis, phagocytosis, and autophagy.
